One subsystem of Gut microbiome atlas model msp_0761, a genome-scale metabolic model of unclassified Clostridiales 5 (metagenomic species pangenome msp_0761): 18 reactions.
The model file names no subsystems; reactions are grouped by the subsystem or pathway that their identifiers have in BiGG, VMH, KEGG or MetaCyc, so a group may be only a fragment of its pathway.

1. Succinyl-CoA:glycine C-succinyl-transferase(decarboxylating), EC 2.3.1.29, 2.3.1.37
   CoA + L-2-Amino-acetoacetate => Acetyl-CoA + Glycine  (cytosol)

2. Glycine:2-oxoglutarate aminotransferase, EC 2.6.1.4
   2-Oxoglutarate + Glycine <=> L-Glutamate + Glyoxalate  (cytosol)

3. 3-Phosphoserine:2-oxoglutarate aminotransferase, EC 2.6.1.52
   2-Oxoglutarate + phosphoserine <=> L-Glutamate + 3-Phosphonooxypyruvate  (cytosol)

4. 3-Phospho-D-glycerate:NAD+ 2-oxidoreductase, EC 1.1.1.95
   NADH + H+ + 3-Phosphonooxypyruvate => NAD + 3-Phosphoglycerate  (cytosol)

5. 5,10-Methylenetetrahydrofolate:glycine hydroxymethyltransferase, EC 2.1.2.1
   H2O + Glycine + 5-10-Methylenetetrahydrofolate <=> L-Serine + Tetrahydrofolate  (cytosol)

6. L-serine ammonia-lyase, EC 4.2.1.13, 4.3.1.15, 4.3.1.17, 4.3.1.19
   L-Serine => NH3 + Pyruvate  (cytosol)

7. L-Serine hydro-lyase (adding indoleglycerol-phosphate), EC 4.2.1.20
   L-Serine + Indoleglycerol phosphate => H2O + L-Tryptophan + Glyceraldehyde3-phosphate  (cytosol)

8. CDPdiacylglycerol:L-serine 3-O-phosphatidyltransferase, EC 2.7.8.8
   L-Serine + CDP-diacylglycerol => CMP + H+ + ps_BS  (cytosol)

9. ATP:L-aspartate 4-phosphotransferase, EC 2.7.2.4
   ATP + L-Aspartate + H+ <=> ADP + 4-Phospho-L-aspartate  (cytosol)

10. L-Aspartate-4-semialdehyde:NADP+ oxidoreductase (phosphorylating), EC 1.2.1.11
   NADP + Phosphate + L-Aspartate4-semialdehyde <=> NADPH + 4-Phospho-L-aspartate  (cytosol)

11. L-O-Phosphoserine phosphohydrolase, EC 3.1.3.3
   H2O + phosphoserine => Phosphate + L-Serine + H+  (cytosol)

12. Sarcosine:oxygen oxidoreductase (demethylating), EC 1.5.3.1
   H2O + O2 + Sarcosine => H2O2 + Glycine + Formaldehyde  (cytosol)

13. L-Cystathionine Lysteine-lyase (deaminating), EC 4.4.1.1
   H2O + Cystathionine <=> NH3 + L-Cysteine + 2-Oxobutyrate  (cytosol)

14. L-Threonine:NAD+ oxidoreductase, EC 1.1.1.103
   NADH + H+ + L-2-Amino-acetoacetate => NAD + L-Threonine  (cytosol)

15. L-Homoserine:NAD+ oxidoreductase, EC 1.1.1.3
   NADH + H+ + L-Aspartate4-semialdehyde => NAD + L-Homoserine  (cytosol)

16. ATP:L-homoserine O-phosphotransferase, EC 2.7.1.39
   ATP + L-Homoserine => ADP + O-Phospho-L-homoserine  (cytosol)

17. O-Phospho-L-homoserine phospho-lyase (adding water), EC 4.2.3.1, 4.2.99.2
   H2O + O-Phospho-L-homoserine => Phosphate + H+ + L-Threonine  (cytosol)

18. L-Homoserine:NADP+ oxidoreductase, EC 1.1.1.3
   NADPH + H+ + L-Aspartate4-semialdehyde => NADP + L-Homoserine  (cytosol)

Subsystem: Glycine, serine and threonine metabolism